Pathway: Phosphotransferase system (PTS) - Spiroplasma phoeniceum
KEGG pathway sphh02060
Organism: Spiroplasma phoeniceum (Prokaryotes > Bacteria > Mycoplasmatota > Spiroplasma)
Derived from the reference map by orthology, which does not show that the pathway is active here.
Class: Environmental Information Processing > Membrane transport

The phosphoenolpyruvate (PEP)-dependent phosphotransferase system (PTS) is a major mechanism used by bacteria for uptake of carbohydrates, particularly hexoses, hexitols, and disaccharides, where the source of energy is from PEP. The PTS consists of two general components, enzyme I (EI) and histidine phosphocarrier protein (HPr), and of membrane-bound sugar specific permeases (enzymes II). Each enzyme II (EII) complex consists of one or two hydrophobic integral membrane domains (domains C and D) and two hydrophilic domains (domains A and B). EII complexes may exist as distinct proteins or as a single multidomain protein. The PTS catalyzes the uptake of carbohydrates and their conversion into their respective phosphoesters during transport. There are four successive phosphoryl transfers in the PTS. Initial autophosphorylation of EI, using PEP as a substrate, is followed by transfer of the phosphoryl group from EI to HPr. EIIA catalyzes the self-phosphoryl transfer from HPr after which the phosphoryl group is transferred to histidine or cysteine residues of EIIB. The sugar is transported through the membrane-bound EIIC and is phosphorylated by the appropriate sugar-specific EIIB.

Interactions and regulation (reference wiring, genes placed by orthology)
* SDAV_002040 [ptsI] activates SDAV_00811 [ptsH] by phosphorylation.
* SDAV_00811 [ptsH] activates the complex of SDAV_002038 [crr] + SDAV_001705 [ptsG]/SDAV_001831 [ptsG], SDAV_002038 [crr], the complex of SDAV_00610 [treB] + SDAV_002038 [crr] and the complex of SDAV_00989 [celA] + SDAV_001100 [celC] by phosphorylation.
* The complex of SDAV_002038 [crr] + SDAV_001705 [ptsG]/SDAV_001831 [ptsG] is linked to D-Glucose 6-phosphate (relation type not given).
* SDAV_002038 [crr] is linked to Maltose 6'-phosphate/D-Glucose 6-phosphate (relation type not given).
* SDAV_002038 [crr] is linked to Arbutin 6-phosphate/Salicin 6-phosphate/6-Phospho-beta-D-glucosyl-(1,4)-D-glucose (relation type not given).
* SDAV_002038 [crr] is linked to N-Acetylmuramic acid 6-phosphate (relation type not given).
* The complex of SDAV_00610 [treB] + SDAV_002038 [crr] is linked to alpha,alpha'-Trehalose 6-phosphate (relation type not given).
* The complex of SDAV_00989 [celA] + SDAV_001100 [celC] is linked to N,N'-Diacetylchitobiose 6'-phosphate/6-Phospho-beta-D-glucosyl-(1,4)-D-glucose (relation type not given).
* SDAV_00811 [ptsH] activates SDAV_001837 [fruA] by phosphorylation.
* D-Glucose is linked to the complex of SDAV_002038 [crr] + SDAV_001705 [ptsG]/SDAV_001831 [ptsG] (relation type not given).
* SDAV_001836 [fruK] is linked to beta-D-Fructose 1,6-bisphosphate (relation type not given).
* Maltose/D-Glucose is linked to SDAV_002038 [crr] (relation type not given).
* Arbutin/Salicin/Cellobiose is linked to SDAV_002038 [crr] (relation type not given).
* alpha,alpha-Trehalose is linked to the complex of SDAV_00610 [treB] + SDAV_002038 [crr] (relation type not given).
* N-Acetylmuramate is linked to SDAV_002038 [crr] (relation type not given).
* Cellobiose/Chitobiose is linked to the complex of SDAV_00989 [celA] + SDAV_001100 [celC] (relation type not given).

Genes
* SDAV_002040: phosphoenolpyruvate-protein phosphotransferase [K08483; EC 2.7.3.9]
* SDAV_00811: phosphocarrier protein Hpr [K02784]
* SDAV_002038: PTS system glucose-specific IIA component [K02777; EC 2.7.1.-]
* SDAV_001705: putative PTS system protein [K02779; EC 2.7.1.199]
* SDAV_001831: PTS system glucose-specific IIBC component [K02779; EC 2.7.1.199]
* SDAV_00610: Phosphotransferase system PTS,trehalose specific IIBC component [K02819; EC 2.7.1.201]
* SDAV_001100: lichenan-specific PTS system IIA component [K02759; EC 2.7.1.196, 2.7.1.205]
* SDAV_00989: putative PTS system IIB component [K02760; EC 2.7.1.196, 2.7.1.205]
* SDAV_001837: PTS system fructose-specific IIABC component [K02770; EC 2.7.1.202]
* SDAV_001836: 1-phosphofructokinase [K00882; EC 2.7.1.56]
